AMP biosynthesis via de novo pathway in Psychrobacter arcticus 273-4

Class: Purine metabolism. Proteins placed by automatic annotation (unreviewed entries).

Sub-pathway: AMP from IMP
Step 2 of 2: adenylosuccinate lyase (EC 4.3.2.2). Genes: purB (Psyc_1245, Q4FSB3)
  N(6)-(1,2-dicarboxyethyl)-AMP = fumarate + AMP [RHEA:16853]
  (2S)-2-[5-amino-1-(5-phospho-beta-D-ribosyl)imidazole-4-carboxamido]succinate = 5-amino-1-(5-phospho-beta-D-ribosyl)imidazole-4-carboxamide + fumarate [RHEA:23920]
